Peptidoglycan biosynthesis in Pseudomonas laurentiana

Class: Cell wall biogenesis. Proteins placed by automatic annotation (unreviewed entries).

Member: D-alanine--D-alanine ligase (EC 6.3.2.4). Genes: ddl (G3O07_01705, A0A6I5RKW5)
  2 D-alanine + ATP = D-alanyl-D-alanine + ADP + phosphate + H(+) [RHEA:11224]
Member: UDP-N-acetylmuramate dehydrogenase (EC 1.3.1.98). Genes: murB (G3O07_08805, A0A6I5RPG9)
  UDP-N-acetyl-alpha-D-muramate + NADP(+) = UDP-N-acetyl-3-O-(1-carboxyvinyl)-alpha-D-glucosamine + NADPH + H(+) [RHEA:12248]
Member: glutamate racemase (EC 5.1.1.3). Genes: murI (G3O07_10270, A0A6I5RQW5)
  L-glutamate = D-glutamate [RHEA:12813]
Member: UDP-N-acetylmuramoyl-L-alanine--D-glutamate ligase (EC 6.3.2.9). Genes: murD (G3O07_01725, A0A6I5RMB4)
  UDP-N-acetyl-alpha-D-muramoyl-L-alanine + D-glutamate + ATP = UDP-N-acetyl-alpha-D-muramoyl-L-alanyl-D-glutamate + ADP + phosphate + H(+) [RHEA:16429]
Member: UDP-N-acetylglucosamine 1-carboxyvinyltransferase (EC 2.5.1.7). Genes: murA (G3O07_17385, A0A6I5RUU5)
  phosphoenolpyruvate + UDP-N-acetyl-alpha-D-glucosamine = UDP-N-acetyl-3-O-(1-carboxyvinyl)-alpha-D-glucosamine + phosphate [RHEA:18681]
Member: UDP-N-acetylmuramate--L-alanine ligase (EC 6.3.2.8). Genes: murC (G3O07_01710, A0A6I5RM35)
  UDP-N-acetyl-alpha-D-muramate + L-alanine + ATP = UDP-N-acetyl-alpha-D-muramoyl-L-alanine + ADP + phosphate + H(+) [RHEA:23372]
Member: UDP-N-acetylmuramoyl-L-alanyl-D-glutamate--2,6-diaminopimelate ligase (EC 6.3.2.13). Genes: murE (G3O07_01740, A0A6I5RLT3)
  UDP-N-acetyl-alpha-D-muramoyl-L-alanyl-D-glutamate + meso-2,6-diaminopimelate + ATP = UDP-N-acetyl-alpha-D-muramoyl-L-alanyl-gamma-D-glutamyl-meso-2,6-diaminopimelate + ADP + phosphate + H(+) [RHEA:23676]
Member: peptidoglycan glycosyltransferase (EC 2.4.99.28). Genes: ftsW (G3O07_01720, A0A6I5RLD6), rodA (G3O07_12470, A0A6I5RQX3), mtgA (G3O07_14590, A0A6I5RRD9), G3O07_14705 (A0A6I5RTN0)
  [GlcNAc-(1->4)-Mur2Ac(oyl-L-Ala-gamma-D-Glu-L-Lys-D-Ala-D-Ala)](n)-di-trans,octa-cis-undecaprenyl diphosphate + beta-D-GlcNAc-(1->4)-Mur2Ac(oyl-L-Ala-gamma-D-Glu-L-Lys-D-Ala-D-Ala)-di-trans,octa-cis-undecaprenyl diphosphate = [GlcNAc-(1->4)-Mur2Ac(oyl-L-Ala-gamma-D-Glu-L-Lys-D-Ala-D-Ala)](n+1)-di-trans,octa-cis-undecaprenyl diphosphate + di-trans,octa-cis-undecaprenyl diphosphate + H(+) [RHEA:23708]
Member: phospho-N-acetylmuramoyl-pentapeptide-transferase (EC 2.7.8.13). Genes: mraY (G3O07_01730, A0A6I5RLZ8)
  UDP-N-acetyl-alpha-D-muramoyl-L-alanyl-gamma-D-glutamyl-meso-2,6-diaminopimeloyl-D-alanyl-D-alanine + di-trans,octa-cis-undecaprenyl phosphate = di-trans,octa-cis-undecaprenyl diphospho-N-acetyl-alpha-D-muramoyl-L-alanyl-D-glutamyl-meso-2,6-diaminopimeloyl-D-alanyl-D-alanine + UMP [RHEA:28386]
Member: undecaprenyldiphospho-muramoylpentapeptide beta-N-acetylglucosaminyltransferase (EC 2.4.1.227). Genes: murG (G3O07_01715, A0A6I5RME1)
  di-trans,octa-cis-undecaprenyl diphospho-N-acetyl-alpha-D-muramoyl-L-alanyl-D-glutamyl-meso-2,6-diaminopimeloyl-D-alanyl-D-alanine + UDP-N-acetyl-alpha-D-glucosamine = di-trans,octa-cis-undecaprenyl diphospho-[N-acetyl-alpha-D-glucosaminyl-(1->4)]-N-acetyl-alpha-D-muramoyl-L-alanyl-D-glutamyl-meso-2,6-diaminopimeloyl-D-alanyl-D-alanine + UDP + H(+) [RHEA:31227]
Other members. Genes: G3O07_01120 (A0A6I5RLV5), G3O07_08080 (A0A6I5RPN7), G3O07_10710 (A0A6I5RQU2), mrdA (G3O07_12465, A0A6I5RRT4), G3O07_19570 (A0A6I5RUL9), G3O07_18765 (A0A6I5RV78)
